Menaquinone biosynthesis in Sphaerotilus sulfidivorans D-507

Genome GCF_008329925.1 (Betaproteobacteria); 6 of 12 orthologous groups present.

- MenH, 2-succinyl-6-hydroxy-2,4-cyclohexadiene-1-carboxylate synthase (COG0596; EC 4.2.99.20): EWH46_RS00420 (WP_149502060.1, 275 aa), EWH46_RS03335 (WP_149502659.1, 273 aa), EWH46_RS03845 (WP_149502743.1, 288 aa), EWH46_RS05010 (WP_149502949.1, 356 aa), EWH46_RS08740 (WP_149503567.1, 293 aa), EWH46_RS10775 (WP_180692751.1, 304 aa), EWH46_RS17740 (WP_244954372.1, 322 aa)
  5-enolpyruvoyl-6-hydroxy-2-succinyl-cyclohex-3-ene-1-carboxylate = (1R,6R)-6-hydroxy-2-succinyl-cyclohexa-2,4-diene-1-carboxylate + pyruvate
- MenE/FadK, O-succinylbenzoic acid-CoA ligase (COG0318; EC 6.2.1.26): EWH46_RS00260 (WP_149502000.1, 558 aa), EWH46_RS00390 (WP_149502048.1, 599 aa), EWH46_RS03160 (WP_149502626.1, 634 aa), EWH46_RS04390 (WP_149502837.1, 546 aa), EWH46_RS04650 (WP_149502884.1, 516 aa), EWH46_RS09085 (WP_276528786.1, 554 aa), EWH46_RS09905 (WP_149503755.1, 564 aa), EWH46_RS12945 (WP_149504278.1, 580 aa), EWH46_RS17380 (WP_149505406.1, 566 aa)
  2-succinylbenzoate + ATP + CoA = 2-succinylbenzoyl-CoA + AMP + diphosphate
- FadM, 1,4-dihydroxy-2-naphthoyl-CoA hydrolase (COG0824; EC 3.1.2.28): EWH46_RS06385 (WP_149503174.1, 143 aa), EWH46_RS08890 (WP_149503590.1, 303 aa), EWH46_RS19710 (WP_149505692.1, 149 aa)
  1,4-dihydroxy-2-naphthoyl-CoA + H2O = 1,4-dihydroxy-2-naphthoate + CoA + H(+)
- MenA, 1,4-dihydroxy-2-naphthoate polyprenyltransferase (COG1575; EC 2.5.1.74): EWH46_RS15005 (WP_149504601.1, 307 aa)
  an all-trans-polyprenyl diphosphate + 1,4-dihydroxy-2-naphthoate + H(+) = a 2-demethylmenaquinol + CO2 + diphosphate
- Add, 6-amino-6-deoxyfutalosine deaminase (COG1816; EC 3.5.4.40): EWH46_RS01895 (WP_219340848.1, 348 aa)
  6-amino-6-deoxyfutalosine + H2O + H(+) = futalosine + NH4(+)
- MtnN, Futalosine hydrolase (COG0775; EC 3.2.2.26): EWH46_RS00270 (WP_149502003.1, 256 aa), EWH46_RS01955 (WP_149502423.1, 496 aa)
  futalosine + H2O = dehypoxanthine futalosine + hypoxanthine
Not found in this genome: MenF (COG1169), MenD (COG1165), MenC (COG1441), MenB (COG0447), MqnA (COG1427), MqnD (COG2107)
